Urate degradation in Symbiodinium natans

Class: Purine metabolism. Proteins placed by automatic annotation (unreviewed entries).

Sub-pathway: (S)-allantoin from urate
Step 3 of 3: 2-oxo-4-hydroxy-4-carboxy-5-ureidoimidazoline decarboxylase (EC 4.1.1.97). Genes: SNAT2548_LOCUS19611 (A0A812PSX2)
  5-hydroxy-2-oxo-4-ureido-2,5-dihydro-1H-imidazole-5-carboxylate + H(+) = (S)-allantoin + CO2 [RHEA:26301]
